Porphyrin metabolism - Candidatus Odyssella acanthamoebae
KEGG pathway paca00860
Organism: Candidatus Odyssella acanthamoebae (Prokaryotes > Bacteria > Alphaproteobacteria > Odyssella)
The steps and any description are KEGG's general ones. This genome's genes are matched to them by orthology.
Class: Metabolism > Metabolism of cofactors and vitamins

Heme biosynthesis, plants and bacteria, glutamate => heme (module M00121, partly present):
(1) L-Glutamate => L-Glutamyl-tRNA(Glu). tRNA(Glu) + L-Glutamate + ATP <=> L-Glutamyl-tRNA(Glu) + Diphosphate + AMP (R05578, EC 6.1.1.17). Catalysed by glutamyl-tRNA synthetase: ID47_11270, ID47_06810.
(2) L-Glutamyl-tRNA(Glu) => (S)-4-Amino-5-oxopentanoate. Reaction R04109. No gene is listed for this step.
(3) (S)-4-Amino-5-oxopentanoate => 5-Aminolevulinate. 5-Aminolevulinate <=> (S)-4-Amino-5-oxopentanoate (R02272, EC 5.4.3.8). Catalysed by glutamate-1-semialdehyde 2,1-aminomutase: ID47_09670.
(4) 5-Aminolevulinate => Porphobilinogen. Reaction R00036. No gene is listed for this step.
(5) Porphobilinogen => Hydroxymethylbilane. Reaction R00084. No gene is listed for this step.
(6) Hydroxymethylbilane => Uroporphyrinogen III. Reaction R03165. No gene is listed for this step.
(7) Uroporphyrinogen III => Coproporphyrinogen III. Uroporphyrinogen III <=> Coproporphyrinogen III + 4 CO2 (R03197, EC 4.1.1.37). Catalysed by uroporphyrinogen decarboxylase: ID47_10430.
(8) Coproporphyrinogen III => Protoporphyrinogen IX. Coproporphyrinogen III + Oxygen <=> Protoporphyrinogen IX + 2 CO2 + 2 H2O (R03220, EC 1.3.3.3). Catalysed by coproporphyrinogen III oxidase: ID47_02140.
(9) Protoporphyrinogen IX => Protoporphyrin. Protoporphyrinogen IX + 3 Acceptor <=> Protoporphyrin + 3 Reduced acceptor (R12605, EC 1.3.99.-). Catalysed by protoporphyrinogen IX oxidase: ID47_10440.
(10) Protoporphyrin => Heme. Protoporphyrin + Fe2+ <=> Heme + 2 H+ (R00310, EC 4.98.1.1). Catalysed by protoporphyrin/coproporphyrin ferrochelatase: ID47_10435.

Further reactions:
  Cob(II)yrinate a,c diamide => Adenosyl cobyrinate a,c diamide. 2 ATP + 2 Cob(II)yrinate a,c diamide + [Reduced NADPH---hemoprotein reductase] <=> 2 Triphosphate + 2 Adenosyl cobyrinate a,c diamide + [Oxidized NADPH---hemoprotein reductase] (R12184, EC 2.5.1.17). Catalysed by cob(I)alamin adenosyltransferase: ID47_00315.
  Coproporphyrin III => Fe-coproporphyrin III. Fe-coproporphyrin III + 2 H+ <=> Coproporphyrin III + Fe2+ (R11329, EC 4.99.1.9). Catalysed by protoporphyrin/coproporphyrin ferrochelatase: ID47_10435.
  Glycine => 5-Aminolevulinate. Succinyl-CoA + Glycine <=> 5-Aminolevulinate + CoA + CO2 (R00830, EC 2.3.1.37). Catalysed by 5-aminolevulinate synthase: ID47_09415.
  Cob(I)yrinate a,c diamide => Adenosyl cobyrinate a,c diamide. Cob(I)yrinate a,c diamide + ATP <=> Adenosyl cobyrinate a,c diamide + Triphosphate (R05220, EC 2.5.1.17). Catalysed by cob(I)alamin adenosyltransferase: ID47_00315.
  Uroporphyrinogen I => Coproporphyrinogen I. Uroporphyrinogen I <=> Coproporphyrinogen I + 4 CO2 (R04972, EC 4.1.1.37). Catalysed by uroporphyrinogen decarboxylase: ID47_10430.
  Heme O => Heme A. Heme O + H2O + 2 Acceptor <=> Heme A + 2 Reduced acceptor (R07412, EC 1.17.99.9). Catalysed by heme a synthase: ID47_06630.
  Cob(I)alamin => Cobamide coenzyme. ATP + Cob(I)alamin <=> Triphosphate + Cobamide coenzyme (R01492, EC 2.5.1.17). Catalysed by cob(I)alamin adenosyltransferase: ID47_00315.
  Cobinamide => Adenosyl cobinamide. ATP + Cobinamide <=> Triphosphate + Adenosyl cobinamide (R07268, EC 2.5.1.17). Catalysed by cob(I)alamin adenosyltransferase: ID47_00315.
